A KEGG organism pathway
Organism: Lonsdalea britannica (Prokaryotes > Bacteria > Enterobacteria > Lonsdalea)
The steps and any description are KEGG's general ones. This genome's genes are matched to them by orthology.

Reaction sequence 1 (genes listed for only part of it)
1. Tetrahydrofolate <=> 5,10-Methylenetetrahydrofolate. 5,10-Methylenetetrahydrofolate + Glycine + H2O <=> Tetrahydrofolate + L-Serine (R00945, EC 2.1.2.1). Catalysed by glycine hydroxymethyltransferase: CKQ53_17810.
2. 5,10-Methylenetetrahydrofolate <=> 5,10-Methenyltetrahydrofolate. 5,10-Methylenetetrahydrofolate + NADP+ <=> 5,10-Methenyltetrahydrofolate + NADPH (R01220, EC 1.5.1.5). Catalysed by methylenetetrahydrofolate dehydrogenase (NADP+) / methenyltetrahydrofolate cyclohydrolase: CKQ53_17345.
3. 5,10-Methenyltetrahydrofolate <=> 10-Formyltetrahydrofolate. 5,10-Methenyltetrahydrofolate + H2O <=> 10-Formyltetrahydrofolate + H+ (R01655, EC 3.5.4.9). Catalysed by methylenetetrahydrofolate dehydrogenase (NADP+) / methenyltetrahydrofolate cyclohydrolase: CKQ53_17345.
4. 10-Formyltetrahydrofolate <=> Tetrahydrofolate. Reaction R00943. No gene is listed for this step.

Further reactions
- Betaine aldehyde => Betaine. Betaine aldehyde + NAD+ + H2O <=> Betaine + NADH + 2 H+ (R02565, EC 1.2.1.8). Catalysed by betaine-aldehyde dehydrogenase: CKQ53_12680.
- Betaine aldehyde => Betaine. Betaine aldehyde + NADP+ + H2O <=> Betaine + NADPH + 2 H+ (R02566, EC 1.2.1.8). Catalysed by betaine-aldehyde dehydrogenase: CKQ53_12680.
- L-Methionine => S-Adenosyl-L-methionine. Orthophosphate + Diphosphate + S-Adenosyl-L-methionine <=> ATP + L-Methionine + H2O (R00177, EC 2.5.1.6). Catalysed by S-adenosylmethionine synthetase: metK (CKQ53_02940).
- Tetrahydrofolate <=> 5,10-Methylenetetrahydrofolate. [Protein]-S8-aminomethyldihydrolipoyllysine + Tetrahydrofolate <=> Dihydrolipoylprotein + 5,10-Methylenetetrahydrofolate + Ammonia (R04125, EC 2.1.2.10). Catalysed by glycine cleavage system T protein (aminomethyltransferase): gcvT (CKQ53_08110).
- 5,10-Methylenetetrahydrofolate <=> Dihydrofolate. dUMP + 5,10-Methylenetetrahydrofolate <=> Dihydrofolate + dTMP (R02101, EC 2.1.1.45). Catalysed by thymidylate synthase: CKQ53_09020.
- Dihydrofolate <=> Tetrahydrofolate. Tetrahydrofolate + NAD+ <=> Dihydrofolate + NADH + H+ (R00936, EC 1.5.1.3). Catalysed by dihydrofolate reductase: folA (CKQ53_02660).
- Dihydrofolate <=> Tetrahydrofolate. Tetrahydrofolate + NADP+ <=> Dihydrofolate + NADPH + H+ (R00939, EC 1.5.1.3). Catalysed by dihydrofolate reductase: folA.
- 5,10-Methylenetetrahydrofolate => 5-Methyltetrahydrofolate. 5-Methyltetrahydrofolate + NAD+ <=> 5,10-Methylenetetrahydrofolate + NADH + H+ (R07168, EC 1.5.1.54). Catalysed by methylenetetrahydrofolate reductase (NADH): metF (CKQ53_04350).
- 5,10-Methenyltetrahydrofolate => Folinic acid. Folinic acid <=> 5,10-Methenyltetrahydrofolate + H2O (R02300, EC 2.1.2.10). Catalysed by glycine cleavage system T protein (aminomethyltransferase): gcvT.
- Folinic acid => 5,10-Methenyltetrahydrofolate. ATP + Folinic acid + H+ <=> ADP + Orthophosphate + 5,10-Methenyltetrahydrofolate (R02301, EC 6.3.3.2). Catalysed by 5-formyltetrahydrofolate cyclo-ligase: CKQ53_07305.
- 10-Formyltetrahydrofolate => Tetrahydrofolate. 10-Formyltetrahydrofolate + H2O <=> Formate + Tetrahydrofolate (R00944, EC 3.5.1.10). Catalysed by formyltetrahydrofolate deformylase: purU (CKQ53_14250).
- 10-Formyltetrahydrofolate <=> Tetrahydrofolate. 10-Formyltetrahydrofolate + 1-(5'-Phosphoribosyl)-5-amino-4-imidazolecarboxamide <=> Tetrahydrofolate + 1-(5'-Phosphoribosyl)-5-formamido-4-imidazolecarboxamide (R04560, EC 2.1.2.3). Catalysed by phosphoribosylaminoimidazolecarboxamide formyltransferase / IMP cyclohydrolase: purH (CKQ53_06290).
- Folate => Tetrahydrofolate. Tetrahydrofolate + 2 NAD+ <=> Folate + 2 NADH + 2 H+ (R00937, EC 1.5.1.3). Catalysed by dihydrofolate reductase: folA.
- Folate => Tetrahydrofolate. Tetrahydrofolate + 2 NADP+ <=> Folate + 2 NADPH + 2 H+ (R00940, EC 1.5.1.3). Catalysed by dihydrofolate reductase: folA.
- Folate <=> Dihydrofolate. Dihydrofolate + NAD+ <=> Folate + NADH + H+ (R02235, EC 1.5.1.3). Catalysed by dihydrofolate reductase: folA.
- Folate <=> Dihydrofolate. Dihydrofolate + NADP+ <=> Folate + NADPH + H+ (R02236, EC 1.5.1.3). Catalysed by dihydrofolate reductase: folA.

Other genes on the map
- CKQ53_08120: aminomethyl-transferring glycine dehydrogenase [K00281; EC 1.4.4.2]
- lpdA (CKQ53_02315): dihydrolipoyl dehydrogenase [K00382; EC 1.8.1.4]
- gcvH (CKQ53_08115): glycine cleavage system protein H [K02437]

The pathway described above: One carbon pool by folate - Lonsdalea britannica
KEGG pathway lbq00670
Class: Metabolism > Metabolism of cofactors and vitamins

Modules complete in this genome
- Tetrahydrofolate biosynthesis, GTP => THF (M00126)
- Glycine cleavage system (M00621)
